Biosynthesis of siderophore group nonribosomal peptides - Stenotrophomonas lactitubi
KEGG pathway slab01053
Organism: Stenotrophomonas lactitubi (Prokaryotes > Bacteria > other Gammaproteobacteria > Stenotrophomonas)
Projected from a reference pathway through KEGG orthologs, so not all of it need apply to this organism.
Only part of this genome's gene assignments is listed here.
Class: Metabolism > Metabolism of terpenoids and polyketides

Reactions:
  2,3-Dihydroxybenzoate => Enterochelin. 6 ATP + 3 2,3-Dihydroxybenzoate + 3 L-Serine <=> Enterochelin + 6 AMP + 6 Diphosphate (R07644, EC 6.3.2.14). Catalysed by L-serine---[L-seryl-carrier protein] ligase: AB9L18_08835.
